CTP biosynthesis via salvage pathway in Pukyongia salina

Class: Pyrimidine metabolism. Proteins placed by automatic annotation (unreviewed entries).

Sub-pathway: CTP from cytidine
Step 1 of 3: uridine/cytidine kinase (EC 2.7.1.48). Genes: C5O00_00575 (A0A2S0HSW6)
  cytidine + ATP = CMP + ADP + H(+) [RHEA:24674]
  uridine + ATP = UMP + ADP + H(+) [RHEA:16825]
